Propanoyl-CoA degradation in Yoonia vestfoldensis SKA53

Class: Metabolic intermediate metabolism. Proteins placed by automatic annotation (unreviewed entries).

Sub-pathway: succinyl-CoA from propanoyl-CoA
Step 1 of 3: propionyl-CoA carboxylase (EC 6.4.1.3). Genes: SKA53_01671 (A3V3K7)
  propanoyl-CoA + hydrogencarbonate + ATP = (S)-methylmalonyl-CoA + ADP + phosphate + H(+) [RHEA:23720]
